Epm2a
Organism: Mus musculus (translated from human by orthology)
Modification: phosphorylation
Protein name: Laforin

Substrates and sites (the sources may list a subunit or partner of the modifying enzyme):
- Gsk3b: Ser9 [SIGNOR; PMID 16959610]